EMBL GEMs Fervidicola ferrireducens Y170: Cofactor and Prosthetic Group Biosynthesis
Organism: Fervidicola ferrireducens Y170
92 reactions and 63 genes.
The model file names no subsystems; reactions are grouped by the subsystem or pathway that their identifiers have in BiGG, VMH, KEGG or MetaCyc, so a group may be only a fragment of its pathway.

1. 4-aminobenzoate synthase, EC 4.1.3.38
   4-amino-4-deoxychorismate -> 4-Aminobenzoate + H+ + Pyruvate  (cytosol)
   Genes: WP_066351849.1

2. 1-deoxy-D-xylulose 5-phosphate synthase, EC 2.2.1.7
   Glyceraldehyde 3-phosphate + H+ + Pyruvate -> CO2 + 1-deoxy-D-xylulose 5-phosphate  (cytosol)

3. 1-deoxy-D-xylulose reductoisomerase, EC 1.1.1.267
   1-deoxy-D-xylulose 5-phosphate + H+ + NADPH -> 2-C-methyl-D-erythritol 4-phosphate + NADP+  (cytosol)

4. 2-C-methyl-D-erythritol 4-phosphate cytidylyltransferase, EC 2.7.7.60
   2-C-methyl-D-erythritol 4-phosphate + CTP + H+ -> 4-(cytidine 5'-diphospho)-2-C-methyl-D-erythritol + Diphosphate  (cytosol)
   Genes: WP_066354648.1

5. 4-(cytidine 5'-diphospho)-2-C-methyl-D-erythritol kinase, EC 2.7.1.148
   4-(cytidine 5'-diphospho)-2-C-methyl-D-erythritol + ATP -> 2-phospho-4-(cytidine 5'-diphospho)-2-C-methyl-D-erythritol + ADP + H+  (cytosol)
   Genes: WP_066352464.1

6. 2-C-methyl-D-erythritol 2,4-cyclodiphosphate synthase, EC 4.6.1.12
   2-phospho-4-(cytidine 5'-diphospho)-2-C-methyl-D-erythritol -> 2-C-methyl-D-erythritol 2,4-cyclodiphosphate + CMP  (cytosol)
   Genes: WP_066354647.1

7. 2C-methyl-D-erythritol 2,4 cyclodiphosphate dehydratase
   2-C-methyl-D-erythritol 2,4-cyclodiphosphate + NADH -> 1-hydroxy-2-methyl-2-(E)-butenyl 4-diphosphate + H2O + NAD+  (cytosol)
   Genes: WP_083515005.1

8. 1-hydroxy-2-methyl-2-(E)-butenyl 4-diphosphate reductase (dmpp), EC 1.17.1.2
   H+ + 1-hydroxy-2-methyl-2-(E)-butenyl 4-diphosphate + NADH -> Dimethylallyl diphosphate + H2O + NAD+  (cytosol)
   Genes: WP_066354424.1

9. Dimethylallyltranstransferase, EC 2.5.1.1
   Dimethylallyl diphosphate + Isopentenyl diphosphate -> Geranyl diphosphate + Diphosphate  (cytosol)
   Genes: WP_066350648.1 or WP_083515007.1

10. Geranyltranstransferase, EC 2.5.1.10
   Geranyl diphosphate + Isopentenyl diphosphate -> Farnesyl diphosphate + Diphosphate  (cytosol)
   Genes: WP_066350648.1 or WP_083515007.1

11. Octaprenyl pyrophosphate synthase, EC 2.5.1.90
   Farnesyl diphosphate + 5 Isopentenyl diphosphate -> All-trans-Octaprenyl diphosphate + 5 Diphosphate  (cytosol)
   Genes: WP_066350648.1

12. 1,4-dihydroxy-2-naphthoate octaprenyltransferase, EC 2.5.1.74
   1,4-Dihydroxy-2-naphthoate + H+ + All-trans-Octaprenyl diphosphate -> 2-Demethylmenaquinol 8 + CO2 + Diphosphate  (cytosol)
   Genes: WP_066352106.1 or (WP_066352081.1 and WP_066352087.1)

13. S-adenosylmethione:2-demthylmenaquinole methyltransferase (menaquinone 8), EC 2.1.1.163
   2-Demethylmenaquinol 8 + S-Adenosyl-L-methionine -> S-Adenosyl-L-homocysteine + H+ + Menaquinol 8  (cytosol)
   Genes: WP_066351548.1

14. Hydroxybenzoate octaprenyltransferase, EC 2.5.1.39
   4-Hydroxybenzoate + All-trans-Octaprenyl diphosphate -> 3-Octaprenyl-4-hydroxybenzoate + Diphosphate  (cytosol)

15. Octaprenyl-hydroxybenzoate decarboxylase, EC 4.1.1.98
   3-Octaprenyl-4-hydroxybenzoate + H+ -> 2-Octaprenylphenol + CO2  (cytosol)
   Genes: WP_066352073.1

16. 2-Octaprenylphenol hydroxylase
   2-Octaprenylphenol + 0.5 O2 -> 2-Octaprenyl-6-hydroxyphenol  (cytosol)
   Genes: WP_066350698.1

17. Undecaprenyl diphosphate synthase, EC 2.5.1, 2.5.1.31, 2.5.1.
   Farnesyl diphosphate + 8 Isopentenyl diphosphate -> 8 Diphosphate + Undecaprenyl diphosphate  (cytosol)
   Genes: WP_066351692.1

18. Isopentenyl-diphosphate D-isomerase, EC 5.3.3.2
   Isopentenyl diphosphate <-> Dimethylallyl diphosphate  (cytosol)
   Genes: WP_066354425.1

19. 1-hydroxy-2-methyl-2-(E)-butenyl 4-diphosphate reductase (ipdp), EC 1.17.1.2
   H+ + 1-hydroxy-2-methyl-2-(E)-butenyl 4-diphosphate + NADH -> H2O + Isopentenyl diphosphate + NAD+  (cytosol)
   Genes: WP_066354424.1

20. Pyridoxine 5'-phosphate synthase
   1-deoxy-D-xylulose 5-phosphate + NAD+ + O-Phospho-4-hydroxy-L-threonine -> CO2 + H+ + 2 H2O + NADH + Pyridoxine 5'-phosphate + Phosphate  (cytosol)
   Genes: WP_066355338.1

21. Pyridoxine 5'-phosphate oxidase, EC 1.4.3.5
   O2 + Pyridoxine 5'-phosphate -> Hydrogen peroxide + Pyridoxal 5'-phosphate  (cytosol)
   Genes: WP_066353895.1

22. Alanine transaminase
   L-Alanine + Pyridoxal 5'-phosphate -> Pyridoxamine 5'-phosphate + Pyruvate  (cytosol)

23. Pyridoxamine 5'-phosphate oxidase, EC 1.4.3.5
   H2O + O2 + Pyridoxamine 5'-phosphate -> Hydrogen peroxide + Ammonium + Pyridoxal 5'-phosphate  (cytosol)
   Genes: WP_066353895.1

24. Pyridoxine 5-phosphate phosphatase, EC 3.1.3.74
   H2O + Pyridoxine 5'-phosphate -> Phosphate + Pyridoxine  (cytosol)
   Genes: WP_066352987.1

25. Pyridoxine kinase, EC 2.7.1.35
   ATP + Pyridoxine -> ADP + H+ + Pyridoxine 5'-phosphate  (cytosol)

26. Thiazole phosphate synthesis
   ATP + L-Cysteine + 1-deoxy-D-xylulose 5-phosphate + L-Tyrosine -> 4-Methyl-5-(2-phosphoethyl)-thiazole + L-Alanine + AMP + CO2 + H+ + H2O + Diphosphate + 4-Hydroxy-benzyl alcohol  (cytosol)
   Genes: WP_066353766.1

27. Thiamine-phosphate diphosphorylase, EC 2.5.1.3
   2-Methyl-4-amino-5-hydroxymethylpyrimidine diphosphate + 4-Methyl-5-(2-phosphoethyl)-thiazole + H+ -> Diphosphate + Thiamin monophosphate  (cytosol)
   Genes: WP_066355534.1

28. Thiamine-phosphate kinase, EC 2.7.4.16
   ATP + Thiamin monophosphate -> ADP + Thiamine diphosphate  (cytosol)

29. 4-amino-2-methyl-5-phosphomethylpyrimidine synthetase
   5-amino-1-(5-phospho-D-ribosyl)imidazole + H2O + NAD+ -> 4-Amino-2-methyl-5-phosphomethylpyrimidine + 2 Formate + 3 H+ + NADH  (cytosol)
   Genes: WP_066355355.1

30. Phosphomethylpyrimidine kinase, EC 2.7.4.7
   4-Amino-2-methyl-5-phosphomethylpyrimidine + ATP -> 2-Methyl-4-amino-5-hydroxymethylpyrimidine diphosphate + ADP  (cytosol)
   Genes: WP_066355529.1

31. 2-Methyl-4-amino-5-hydroxymethylpyrimidine diphosphatase
   2-Methyl-4-amino-5-hydroxymethylpyrimidine diphosphate + H2O -> 4-Amino-2-methyl-5-phosphomethylpyrimidine + H+ + Phosphate  (cytosol)
   Genes: WP_066351534.1

32. Biotin synthase, EC 2.8.1.6
   Dethiobiotin + 2 Sulfur <-> Biotin + Hydrogen sulfide  (cytosol)
   Genes: WP_066353271.1

33. 3,4-Dihydroxy-2-butanone-4-phosphate synthase, EC 4.1.99.12
   D-Ribulose 5-phosphate -> 3,4-dihydroxy-2-butanone 4-phosphate + Formate + H+  (cytosol)
   Genes: WP_066353121.1

34. Riboflavin synthase, EC 2.5.1.78
   4-(1-D-Ribitylamino)-5-aminouracil + 3,4-dihydroxy-2-butanone 4-phosphate -> 6,7-Dimethyl-8-(1-D-ribityl)lumazine + 2 H2O + Phosphate  (cytosol)
   Genes: WP_066353125.1

35. Riboflavin synthase, EC 2.5.1.9
   2 6,7-Dimethyl-8-(1-D-ribityl)lumazine -> 4-(1-D-Ribitylamino)-5-aminouracil + Riboflavin  (cytosol)

36. Riboflavin kinase, EC 2.7.1.26
   ATP + Riboflavin -> ADP + FMN + H+  (cytosol)
   Genes: WP_083515099.1

37. FMN adenylyltransferase, EC 2.7.7.2
   ATP + FMN + H+ -> FAD + Diphosphate  (cytosol)
   Genes: WP_083515099.1

38. FMN reductase, EC 1.5.1.42
   FMN + H+ + NADH -> Reduced FMN + NAD+  (cytosol)
   Genes: WP_066350636.1

39. Dihydrofolate synthase, EC 6.3.2.17
   ATP + Dihydropteroate + L-Glutamate -> ADP + 7,8-Dihydrofolate + H+ + Phosphate  (cytosol)
   Genes: WP_066355590.1 or WP_083515070.1

40. Dihydrofolate reductase, EC 1.5.1.3
   7,8-Dihydrofolate + H+ + NADPH <-> NADP+ + 5,6,7,8-Tetrahydrofolate  (cytosol)

41. Erythrose 4-phosphate dehydrogenase, EC 1.2.1.72
   D-Erythrose 4-phosphate + H2O + NAD+ <-> 4-Phospho-D-erythronate + 2 H+ + NADH  (cytosol)
   Genes: WP_066353647.1

42. Erythronate 4-phosphate (4per) dehydrogenase, EC 1.1.1.290
   4-Phospho-D-erythronate + NAD+ <-> H+ + NADH + 2-Oxo-3-hydroxy-4-phosphobutanoate  (cytosol)

43. O-Phospho-4-hydroxy-L-threonine:2-oxoglutarate aminotransferase, EC 2.6.1.52
   L-Glutamate + 2-Oxo-3-hydroxy-4-phosphobutanoate <-> 2-Oxoglutarate + O-Phospho-4-hydroxy-L-threonine  (cytosol)

44. 4-Hydroxy-L-threonine synthase, EC 4.2.3.1
   H2O + O-Phospho-4-hydroxy-L-threonine -> 4-Hydroxy-L-threonine + Phosphate  (cytosol)
   Genes: WP_066352006.1

45. 4-Hydroxy-L-threonine kinase, EC 2.7.1
   4-Hydroxy-L-threonine + ATP -> ADP + H+ + O-Phospho-4-hydroxy-L-threonine  (cytosol)

46. GTP cyclohydrolase I, EC 3.5.4.16
   GTP + H2O -> 2-Amino-4-hydroxy-6-(erythro-1,2,3-trihydroxypropyl)dihydropteridine triphosphate + Formate + H+  (cytosol)
   Genes: WP_066352936.1 or WP_066353479.1

47. Dihydroneopterin triphosphate pyrophosphatase, EC 3.6.1.67
   2-Amino-4-hydroxy-6-(erythro-1,2,3-trihydroxypropyl)dihydropteridine triphosphate + H2O -> Dihydroneopterin monophosphate + H+ + Diphosphate  (cytosol)
   Genes: WP_066351390.1 or WP_066353584.1 or WP_083515025.1

48. Dihydroneopterin monophosphate dephosphorylase, EC 3.6.1.-
   Dihydroneopterin monophosphate + H2O -> Dihydroneopterin + Phosphate  (cytosol)
   Genes: WP_066351390.1 or WP_083515025.1

49. GTP cyclohydrolase II (25drapp), EC 3.5.4.25
   GTP + 3 H2O -> 2,5-Diamino-6-(ribosylamino)-4-(3H)-pyrimidinone 5'-phosphate + Formate + 2 H+ + Diphosphate  (cytosol)
   Genes: WP_066353121.1

50. Diaminohydroxyphosphoribosylaminopryrimidine deaminase (25drapp), EC 3.5.4.26
   2,5-Diamino-6-(ribosylamino)-4-(3H)-pyrimidinone 5'-phosphate + H+ + H2O -> 5-Amino-6-(5'-phosphoribosylamino)uracil + Ammonium  (cytosol)
   Genes: WP_066353119.1

51. 5-amino-6-(5-phosphoribosylamino)uracil reductase, EC 1.1.1.193
   5-Amino-6-(5'-phosphoribosylamino)uracil + H+ + NADPH -> 5-Amino-6-(5'-phosphoribitylamino)uracil + NADP+  (cytosol)
   Genes: WP_066353119.1

52. Pyrimidine phosphatase, EC 3.1.3.-
   5-Amino-6-(5'-phosphoribitylamino)uracil + H2O -> 4-(1-D-Ribitylamino)-5-aminouracil + Phosphate  (cytosol)

53. GTP diphosphokinase, EC 2.7.6.5
   ATP + GTP -> AMP + Guanosine 3'-diphosphate 5'-triphosphate + H+  (cytosol)
   Genes: WP_066351894.1

54. Guanosine 3'-diphosphate 5'-triphosphate 3'-diphosphatase, EC 3.1.7.2
   Guanosine 3'-diphosphate 5'-triphosphate + H2O -> GTP + Diphosphate  (cytosol)

55. Hydroxyethylthiazole kinase, EC 2.7.1.50
   4-Methyl-5-(2-hydroxyethyl)-thiazole + ATP -> 4-Methyl-5-(2-phosphoethyl)-thiazole + ADP + H+  (cytosol)
   Genes: WP_066355357.1

56. Hydroxymethylpyrimidine kinase (ATP), EC 2.7.1.49
   4-Amino-5-hydroxymethyl-2-methylpyrimidine + ATP -> 4-Amino-2-methyl-5-phosphomethylpyrimidine + ADP + H+  (cytosol)
   Genes: WP_066355529.1

57. Lipoyl(octanoyl) transferase
   H+ + Octanoyl-ACP (n-C8:0ACP) -> Acyl carrier protein + Octanoate (protein bound)  (cytosol)
   Genes: WP_066352965.1

58. Lipoate synthase
   [4Fe-4S] iron-sulfur cluster + 2 S-Adenosyl-L-methionine + H+ + NAD+ + Octanoate (protein bound) -> [2Fe-2S] iron-sulfur cluster + 2 5'-Deoxyadenosine + 2 Fe2+ + Lipoate (protein bound) + 2 L-Methionine + NADH  (cytosol)
   Genes: WP_066352967.1

59. Biotin synthase
   [2Fe-2S] iron-sulfur cluster + S-Adenosyl-L-methionine + Dethiobiotin -> [2Fe-1S] desulfurated iron-sulfur cluster + Biotin + 5'-Deoxyadenosine + H+ + L-Methionine  (cytosol)

60. ISC [2Fe-2S] regeneration
   [2Fe-1S] desulfurated iron-sulfur cluster + IscS with bound sulfur + IscU scaffold protein -> 4 H+ + IscS sulfur acceptor protein + IscU with bound [2Fe-2S] cluster  (cytosol)
   Genes: WP_066352817.1 and WP_066352818.1

61. ISC Cysteine desulfuration
   L-Cysteine + IscS sulfur acceptor protein -> L-Alanine + IscS with bound sulfur  (cytosol)
   Genes: WP_066352818.1

62. ISC [2Fe-2S] Synthesis II
   FADH2 + 2 Fe2+ + 2 IscS with bound sulfur + IscU with bound [2Fe-2S] cluster -> FAD + 6 H+ + 2 IscS sulfur acceptor protein + IscU with two bound [2Fe-2S] clusters  (cytosol)
   Genes: WP_066352817.1 and WP_066352818.1

63. ISC [4Fe-4S] Reduction
   FADH2 + 2 H+ + IscU with two bound [2Fe-2S] clusters -> FAD + IscU with bound [4Fe-4S] cluster  (cytosol)
   Genes: WP_066352817.1 or (WP_066352817.1 and WP_066352818.1)

64. ISC [4Fe-4S] Transfer
   4 H+ + IscU with bound [4Fe-4S] cluster -> [4Fe-4S] iron-sulfur cluster + IscU scaffold protein  (cytosol)
   Genes: WP_066352817.1 and WP_066352818.1

65. ISC [2Fe-2S] Transfer
   4 H+ + IscU with bound [2Fe-2S] cluster -> [2Fe-2S] iron-sulfur cluster + IscU scaffold protein  (cytosol)
   Genes: WP_066352817.1 and WP_066352818.1

66. 5'-deoxyadenosine nuclosidase
   5'-Deoxyadenosine + H2O -> 5'-deoxyribose + Adenine  (cytosol)
   Genes: WP_066355249.1

67. Ferrochelatase, EC 4.99.1.1
   Fe2+ + Protoporphyrin -> 2 H+ + Protoheme  (cytosol)

68. Sirohydrochlorin ferrochelatase, EC 4.99.1.4
   Fe2+ + Sirohydrochlorin -> 3 H+ + Siroheme  (cytosol)
   Genes: WP_066352696.1

69. 3-methyl-2-oxobutanoate hydroxymethyltransferase, EC 2.1.2.11
   3-Methyl-2-oxobutanoate + H2O + 5,10-Methylenetetrahydrofolate -> 2-Dehydropantoate + 5,6,7,8-Tetrahydrofolate  (cytosol)

70. 2-dehydropantoate 2-reductase, EC 1.1.1.169
   2-Dehydropantoate + H+ + NADPH -> NADP+ + (R)-Pantoate  (cytosol)
   Genes: WP_066353381.1

71. Pantothenate synthase, EC 6.3.2.1
   Beta-Alanine + ATP + (R)-Pantoate -> AMP + H+ + (R)-Pantothenate + Diphosphate  (cytosol)

72. Pantothenate kinase, EC 2.7.1.33
   ATP + (R)-Pantothenate -> D-4'-Phosphopantothenate + ADP + H+  (cytosol)
   Genes: WP_066352193.1

73. Phosphopantothenate-cysteine ligase, EC 6.3.2.5
   D-4'-Phosphopantothenate + CTP + L-Cysteine -> N-((R)-4-Phosphopantothenoyl)-L-cysteine + CMP + H+ + Diphosphate  (cytosol)
   Genes: WP_066354154.1

74. Phosphopantothenoylcysteine decarboxylase, EC 4.1.1.36
   N-((R)-4-Phosphopantothenoyl)-L-cysteine + H+ -> CO2 + Pantetheine 4'-phosphate  (cytosol)
   Genes: WP_066354154.1

75. Pantetheine-phosphate adenylyltransferase, EC 2.7.7.3
   ATP + H+ + Pantetheine 4'-phosphate -> Dephospho-CoA + Diphosphate  (cytosol)
   Genes: WP_066354193.1

76. Dephospho-CoA kinase, EC 2.7.1.24
   ATP + Dephospho-CoA -> ADP + CoA + H+  (cytosol)
   Genes: WP_066350930.1

77. NAD diphosphatase, EC 3.6.1.9
   H2O + NAD+ -> AMP + 2 H+ + NMN  (cytosol)
   Genes: WP_083515020.1

78. NAD kinase, EC 2.7.1.23
   ATP + NAD+ -> ADP + H+ + NADP+  (cytosol)
   Genes: WP_066351758.1

79. NAD synthase (nh3), EC 6.3.1.5
   ATP + Deamino-NAD+ + Ammonium -> AMP + H+ + NAD+ + Diphosphate  (cytosol)
   Genes: WP_066353890.1

80. Nicotinamidase, EC 3.5.1.19
   H2O + Nicotinamide -> Nicotinate + Ammonium  (cytosol)
   Genes: WP_066355446.1

81. Naphthoate synthase, EC 4.1.3.36
   O-Succinylbenzoyl-CoA -> CoA + 1,4-Dihydroxy-2-naphthoate  (cytosol)

82. Protoporphyrinogen oxidase (aerobic), EC 1.3.3.4
   1.5 O2 + Protoporphyrinogen IX -> 3 H2O + Protoporphyrin  (cytosol)
   Genes: WP_066352218.1

83. Pyridoxal kinase, EC 2.7.1.35
   ATP + Pyridoxal -> ADP + H+ + Pyridoxal 5'-phosphate  (cytosol)

84. Glutamate-1-semialdehyde aminotransferase, EC 5.4.3.8
   L-Glutamate 1-semialdehyde <-> 5-Amino-4-oxopentanoate  (cytosol)
   Genes: WP_066352711.1

85. Porphobilinogen synthase, EC 4.2.1.24
   2 5-Amino-4-oxopentanoate -> H+ + 2 H2O + Porphobilinogen  (cytosol)
   Genes: WP_066352694.1

86. Hydroxymethylbilane synthase, EC 4.3.1.8
   H2O + 4 Porphobilinogen -> Hydroxymethylbilane + 4 Ammonium  (cytosol)
   Genes: WP_066352692.1

87. Uroporphyrinogen-III synthase, EC 4.2.1.75
   Hydroxymethylbilane -> H2O + Uroporphyrinogen III  (cytosol)
   Genes: WP_066352709.1

88. Uroporphyrinogen methyltransferase, EC 2.1.1.107
   2 S-Adenosyl-L-methionine + Uroporphyrinogen III -> 2 S-Adenosyl-L-homocysteine + Dihydrosirohydrochlorin + H+  (cytosol)
   Genes: WP_066352696.1 or WP_066352709.1

89. Sirohydrochlorin dehydrogenase (NAD), EC 1.3.1.76
   Dihydrosirohydrochlorin + NAD+ -> H+ + NADH + Sirohydrochlorin  (cytosol)
   Genes: WP_066352696.1

90. Uroporphyrinogen decarboxylase (uroporphyrinogen III), EC 4.1.1.37
   4 H+ + Uroporphyrinogen III -> 4 CO2 + Coproporphyrinogen III  (cytosol)

91. Glutamyl-tRNA reductase, EC 1.2.1.70
   L-Glutamyl-tRNA(Glu) + H+ + NADPH -> L-Glutamate 1-semialdehyde + NADP+ + TRNA (Glu)  (cytosol)
   Genes: WP_083515047.1

92. Glutamyl-tRNA synthetase, EC 6.1.1.24
   ATP + L-Glutamate + TRNA (Glu) -> AMP + L-Glutamyl-tRNA(Glu) + Diphosphate  (cytosol)
   Genes: WP_066351579.1

Genes: WP_066351534.1, WP_066352006.1, WP_066355249.1, WP_066351849.1, WP_066351548.1, WP_066355355.1, WP_066353119.1, WP_066353271.1, WP_066352464.1, WP_066353121.1, WP_066355590.1, WP_083515070.1, WP_066352106.1, WP_066352081.1, WP_066352087.1, WP_066350648.1, WP_083515007.1, WP_066354424.1, WP_066351390.1, WP_083515025.1, WP_066353584.1, WP_066350930.1, WP_066353381.1, WP_066353647.1, WP_083515099.1, WP_066350636.1, WP_066352711.1, WP_083515047.1, WP_066351579.1, WP_066352936.1, WP_066353479.1, WP_066351894.1, WP_066355357.1, WP_066352692.1, WP_066355529.1, WP_066352817.1, WP_066352818.1, WP_066354425.1, WP_066352965.1, WP_066352967.1, WP_083515005.1, WP_066354647.1, WP_066354648.1, WP_083515020.1, WP_066351758.1, WP_066353890.1, WP_066355446.1, WP_066352073.1, WP_066350698.1, WP_066353895.1, WP_066355338.1, WP_066352987.1, WP_066352193.1, WP_066352694.1, WP_066354154.1, WP_066352218.1, WP_066354193.1, WP_066353125.1, WP_066352696.1, WP_066353766.1, WP_066355534.1, WP_066351692.1, WP_066352709.1